One subsystem of ecMitoYeast_batch (mitoYeast-GEM), a genome-scale metabolic model of Saccharomyces cerevisiae S288C: 731 reactions and 29 genes (part 6 of 7).

476. dihydroxyacetone phosphate acyltransferase (18:1), lipid particle (No1)
   dihydroxyacetone phosphate [lipid particle] + oleoyl-CoA [lipid particle] + 2.78521e-05 holo_prot_P36148 [cytoplasm] → coenzyme A [lipid particle] + acylglycerone phosphate (18:1) [lipid particle]
   Genes: GPT2

477. DGPP phosphatase (1-16:0, 2-16:1), vacuolar membrane (No1)
   H2O [vacuolar membrane] + 1,2-diacylglycerol 3-diphosphate (1-16:0, 2-16:1) [vacuolar membrane] + 2.8735e-06 holo_prot_Q05521 [cytoplasm] → phosphatidate (1-16:0, 2-16:1) [vacuolar membrane] + phosphate [vacuolar membrane] + H+ [vacuolar membrane]
   Genes: DPP1

478. PA phosphatase (1-16:0, 2-16:1), vacuolar membrane (No1)
   phosphatidate (1-16:0, 2-16:1) [vacuolar membrane] + H2O [vacuolar membrane] + 2.8735e-06 holo_prot_Q05521 [cytoplasm] → phosphate [vacuolar membrane] + diglyceride (1-16:0, 2-16:1) [vacuolar membrane]
   Genes: DPP1

479. DGPP phosphatase (1-16:1, 2-16:1), vacuolar membrane (No1)
   H2O [vacuolar membrane] + 1,2-diacylglycerol 3-diphosphate (1-16:1, 2-16:1) [vacuolar membrane] + 2.8735e-06 holo_prot_Q05521 [cytoplasm] → phosphate [vacuolar membrane] + phosphatidate (1-16:1, 2-16:1) [vacuolar membrane] + H+ [vacuolar membrane]
   Genes: DPP1

480. PA phosphatase (1-16:1, 2-16:1), vacuolar membrane (No1)
   H2O [vacuolar membrane] + phosphatidate (1-16:1, 2-16:1) [vacuolar membrane] + 2.8735e-06 holo_prot_Q05521 [cytoplasm] → phosphate [vacuolar membrane] + diglyceride (1-16:1, 2-16:1) [vacuolar membrane]
   Genes: DPP1

481. DGPP phosphatase (1-18:0, 2-16:1), vacuolar membrane (No1)
   H2O [vacuolar membrane] + 1,2-diacylglycerol 3-diphosphate (1-18:0, 2-16:1) [vacuolar membrane] + 2.8735e-06 holo_prot_Q05521 [cytoplasm] → phosphate [vacuolar membrane] + phosphatidate (1-18:0, 2-16:1) [vacuolar membrane] + H+ [vacuolar membrane]
   Genes: DPP1

482. PA phosphatase (1-18:0, 2-16:1), vacuolar membrane (No1)
   H2O [vacuolar membrane] + phosphatidate (1-18:0, 2-16:1) [vacuolar membrane] + 2.8735e-06 holo_prot_Q05521 [cytoplasm] → phosphate [vacuolar membrane] + diglyceride (1-18:0, 2-16:1) [vacuolar membrane]
   Genes: DPP1

483. DGPP phosphatase (1-18:1, 2-16:1), vacuolar membrane (No1)
   H2O [vacuolar membrane] + 1,2-diacylglycerol 3-diphosphate (1-18:1, 2-16:1) [vacuolar membrane] + 2.8735e-06 holo_prot_Q05521 [cytoplasm] → phosphate [vacuolar membrane] + phosphatidate (1-18:1, 2-16:1) [vacuolar membrane] + H+ [vacuolar membrane]
   Genes: DPP1

484. PA phosphatase (1-18:1, 2-16:1), vacuolar membrane (No1)
   H2O [vacuolar membrane] + phosphatidate (1-18:1, 2-16:1) [vacuolar membrane] + 2.8735e-06 holo_prot_Q05521 [cytoplasm] → phosphate [vacuolar membrane] + diglyceride (1-18:1, 2-16:1) [vacuolar membrane]
   Genes: DPP1

485. DGPP phosphatase (1-16:0, 2-18:1), vacuolar membrane (No1)
   H2O [vacuolar membrane] + 1,2-diacylglycerol 3-diphosphate (1-16:0, 2-18:1) [vacuolar membrane] + 2.8735e-06 holo_prot_Q05521 [cytoplasm] → phosphate [vacuolar membrane] + phosphatidate (1-16:0, 2-18:1) [vacuolar membrane] + H+ [vacuolar membrane]
   Genes: DPP1

486. PA phosphatase (1-16:0, 2-18:1), vacuolar membrane (No1)
   H2O [vacuolar membrane] + phosphatidate (1-16:0, 2-18:1) [vacuolar membrane] + 2.8735e-06 holo_prot_Q05521 [cytoplasm] → phosphate [vacuolar membrane] + diglyceride (1-16:0, 2-18:1) [vacuolar membrane]
   Genes: DPP1

487. DGPP phosphatase (1-16:1, 2-18:1), vacuolar membrane (No1)
   H2O [vacuolar membrane] + 1,2-diacylglycerol 3-diphosphate (1-16:1, 2-18:1) [vacuolar membrane] + 2.8735e-06 holo_prot_Q05521 [cytoplasm] → phosphate [vacuolar membrane] + phosphatidate (1-16:1, 2-18:1) [vacuolar membrane] + H+ [vacuolar membrane]
   Genes: DPP1

488. PA phosphatase (1-16:1, 2-18:1), vacuolar membrane (No1)
   H2O [vacuolar membrane] + phosphatidate (1-16:1, 2-18:1) [vacuolar membrane] + 2.8735e-06 holo_prot_Q05521 [cytoplasm] → phosphate [vacuolar membrane] + diglyceride (1-16:1, 2-18:1) [vacuolar membrane]
   Genes: DPP1

489. DGPP phosphatase (1-18:0, 2-18:1), vacuolar membrane (No1)
   H2O [vacuolar membrane] + 1,2-diacylglycerol 3-diphosphate (1-18:0, 2-18:1) [vacuolar membrane] + 2.8735e-06 holo_prot_Q05521 [cytoplasm] → phosphate [vacuolar membrane] + phosphatidate (1-18:0, 2-18:1) [vacuolar membrane] + H+ [vacuolar membrane]
   Genes: DPP1

490. PA phosphatase (1-18:0, 2-18:1), vacuolar membrane (No1)
   H2O [vacuolar membrane] + phosphatidate (1-18:0, 2-18:1) [vacuolar membrane] + 2.8735e-06 holo_prot_Q05521 [cytoplasm] → phosphate [vacuolar membrane] + diglyceride (1-18:0, 2-18:1) [vacuolar membrane]
   Genes: DPP1

491. DGPP phosphatase (1-18:1, 2-18:1), vacuolar membrane (No1)
   H2O [vacuolar membrane] + 1,2-diacylglycerol 3-diphosphate (1-18:1, 2-18:1) [vacuolar membrane] + 2.8735e-06 holo_prot_Q05521 [cytoplasm] → phosphate [vacuolar membrane] + phosphatidate (1-18:1, 2-18:1) [vacuolar membrane] + H+ [vacuolar membrane]
   Genes: DPP1

492. PA phosphatase (1-18:1, 2-18:1), vacuolar membrane (No1)
   H2O [vacuolar membrane] + phosphatidate (1-18:1, 2-18:1) [vacuolar membrane] + 2.8735e-06 holo_prot_Q05521 [cytoplasm] → phosphate [vacuolar membrane] + diglyceride (1-18:1, 2-18:1) [vacuolar membrane]
   Genes: DPP1

493. lysoPA phosphatase (16:0), vacuolar membrane (No1)
   H2O [vacuolar membrane] + 1-acyl-sn-glycerol 3-phosphate (16:0) [vacuolar membrane] + 2.8735e-06 holo_prot_Q05521 [cytoplasm] → phosphate [vacuolar membrane] + 1-monoglyceride (16:0) [vacuolar membrane]
   Genes: DPP1

494. lysoPA phosphatase (16:1), vacuolar membrane (No1)
   H2O [vacuolar membrane] + 1-acyl-sn-glycerol 3-phosphate (16:1) [vacuolar membrane] + 2.8735e-06 holo_prot_Q05521 [cytoplasm] → phosphate [vacuolar membrane] + 1-monoglyceride (16:1) [vacuolar membrane]
   Genes: DPP1

495. lysoPA phosphatase (18:0), vacuolar membrane (No1)
   H2O [vacuolar membrane] + 1-acyl-sn-glycerol 3-phosphate (18:0) [vacuolar membrane] + 2.8735e-06 holo_prot_Q05521 [cytoplasm] → phosphate [vacuolar membrane] + 1-monoglyceride (18:0) [vacuolar membrane]
   Genes: DPP1

496. lysoPA phosphatase (18:1), vacuolar membrane (No1)
   H2O [vacuolar membrane] + 1-acyl-sn-glycerol 3-phosphate (18:1) [vacuolar membrane] + 2.8735e-06 holo_prot_Q05521 [cytoplasm] → phosphate [vacuolar membrane] + 1-monoglyceride (18:1) [vacuolar membrane]
   Genes: DPP1

497. DAG lipase (1-16:0, 2-18:1), mitochondrion (No1)
   H2O [mitochondrial membrane] + diglyceride (1-16:0, 2-18:1) [mitochondrial membrane] + 2.2584e-05 holo_prot_P54857 [mitochondrion] → H+ [mitochondrial membrane] + 1-monoglyceride (16:0) [mitochondrial membrane] + oleate [mitochondrial membrane]
   Genes: TGL2

498. DAG lipase (1-16:1, 2-18:1), mitochondrion (No1)
   H2O [mitochondrial membrane] + diglyceride (1-16:1, 2-18:1) [mitochondrial membrane] + 2.2584e-05 holo_prot_P54857 [mitochondrion] → H+ [mitochondrial membrane] + oleate [mitochondrial membrane] + 1-monoglyceride (16:1) [mitochondrial membrane]
   Genes: TGL2

499. DAG lipase (1-18:0, 2-18:1), mitochondrion (No1)
   H2O [mitochondrial membrane] + diglyceride (1-18:0, 2-18:1) [mitochondrial membrane] + 2.2584e-05 holo_prot_P54857 [mitochondrion] → H+ [mitochondrial membrane] + oleate [mitochondrial membrane] + 1-monoglyceride (18:0) [mitochondrial membrane]
   Genes: TGL2

500. DAG lipase (1-18:1, 2-18:1), mitochondrion (No1)
   H2O [mitochondrial membrane] + diglyceride (1-18:1, 2-18:1) [mitochondrial membrane] + 2.2584e-05 holo_prot_P54857 [mitochondrion] → H+ [mitochondrial membrane] + oleate [mitochondrial membrane] + 1-monoglyceride (18:1) [mitochondrial membrane]
   Genes: TGL2

501. PC phospholipase A2 (1-16:0, 2-16:1), lipid particle (No1)
   H2O [lipid particle] + phosphatidylcholine (1-16:0, 2-16:1) [lipid particle] + 2.2584e-05 holo_prot_P36165 [cytoplasm] → H+ [lipid particle] + palmitoleate [lipid particle] + 1-acylglycerophosphocholine (16:0) [lipid particle]
   Genes: TGL4

502. PC phospholipase A2 (1-16:1, 2-16:1), lipid particle (No1)
   H2O [lipid particle] + phosphatidylcholine (1-16:1, 2-16:1) [lipid particle] + 2.2584e-05 holo_prot_P36165 [cytoplasm] → H+ [lipid particle] + palmitoleate [lipid particle] + 1-acylglycerophosphocholine (16:1) [lipid particle]
   Genes: TGL4

503. PC phospholipase A2 (1-18:0, 2-16:1), lipid particle (No1)
   H2O [lipid particle] + phosphatidylcholine (1-18:0, 2-16:1) [lipid particle] + 2.2584e-05 holo_prot_P36165 [cytoplasm] → H+ [lipid particle] + palmitoleate [lipid particle] + 1-acylglycerophosphocholine (18:0) [lipid particle]
   Genes: TGL4

504. PC phospholipase A2 (1-18:1, 2-16:1), lipid particle (No1)
   H2O [lipid particle] + phosphatidylcholine (1-18:1, 2-16:1) [lipid particle] + 2.2584e-05 holo_prot_P36165 [cytoplasm] → H+ [lipid particle] + palmitoleate [lipid particle] + 1-acylglycerophosphocholine (18:1) [lipid particle]
   Genes: TGL4

505. PC phospholipase A2 (1-16:0, 2-18:1), lipid particle (No1)
   H2O [lipid particle] + phosphatidylcholine (1-16:0, 2-18:1) [lipid particle] + 2.2584e-05 holo_prot_P36165 [cytoplasm] → H+ [lipid particle] + oleate [lipid particle] + 1-acylglycerophosphocholine (16:0) [lipid particle]
   Genes: TGL4

506. PC phospholipase A2 (1-16:1, 2-18:1), lipid particle (No1)
   H2O [lipid particle] + phosphatidylcholine (1-16:1, 2-18:1) [lipid particle] + 2.2584e-05 holo_prot_P36165 [cytoplasm] → H+ [lipid particle] + oleate [lipid particle] + 1-acylglycerophosphocholine (16:1) [lipid particle]
   Genes: TGL4

507. PC phospholipase A2 (1-18:0, 2-18:1), lipid particle (No1)
   H2O [lipid particle] + phosphatidylcholine (1-18:0, 2-18:1) [lipid particle] + 2.2584e-05 holo_prot_P36165 [cytoplasm] → H+ [lipid particle] + oleate [lipid particle] + 1-acylglycerophosphocholine (18:0) [lipid particle]
   Genes: TGL4

508. PC phospholipase A2 (1-18:1, 2-18:1), lipid particle (No1)
   H2O [lipid particle] + phosphatidylcholine (1-18:1, 2-18:1) [lipid particle] + 2.2584e-05 holo_prot_P36165 [cytoplasm] → H+ [lipid particle] + oleate [lipid particle] + 1-acylglycerophosphocholine (18:1) [lipid particle]
   Genes: TGL4

509. PE phospholipase A2 (1-16:0, 2-16:1), lipid particle (No1)
   H2O [lipid particle] + phosphatidylethanolamine (1-16:0, 2-16:1) [lipid particle] + 2.2584e-05 holo_prot_P36165 [cytoplasm] → H+ [lipid particle] + palmitoleate [lipid particle] + 1-acylglycerophosphoethanolamine (16:0) [lipid particle]
   Genes: TGL4

510. lysoPE (1-16:0) oleoyl-CoA acyltransferase, lipid particle (No1)
   oleoyl-CoA [lipid particle] + 1-acylglycerophosphoethanolamine (16:0) [lipid particle] + 2.2584e-05 holo_prot_P40308 [cytoplasm] → coenzyme A [lipid particle] + phosphatidylethanolamine (1-16:0, 2-18:1) [lipid particle]
   Genes: TGL3

511. PE phospholipase A2 (1-16:0, 2-18:1), lipid particle (No1)
   H2O [lipid particle] + phosphatidylethanolamine (1-16:0, 2-18:1) [lipid particle] + 2.2584e-05 holo_prot_P36165 [cytoplasm] → H+ [lipid particle] + oleate [lipid particle] + 1-acylglycerophosphoethanolamine (16:0) [lipid particle]
   Genes: TGL4

512. PE phospholipase A2 (1-16:1, 2-16:1), lipid particle (No1)
   H2O [lipid particle] + phosphatidylethanolamine (1-16:1, 2-16:1) [lipid particle] + 2.2584e-05 holo_prot_P36165 [cytoplasm] → H+ [lipid particle] + palmitoleate [lipid particle] + 1-acylglycerophosphoethanolamine (16:1) [lipid particle]
   Genes: TGL4

513. lysoPE (1-16:1) oleoyl-CoA acyltransferase, lipid particle (No1)
   oleoyl-CoA [lipid particle] + 1-acylglycerophosphoethanolamine (16:1) [lipid particle] + 2.2584e-05 holo_prot_P40308 [cytoplasm] → coenzyme A [lipid particle] + phosphatidylethanolamine (1-16:1, 2-18:1) [lipid particle]
   Genes: TGL3

514. PE phospholipase A2 (1-16:1, 2-18:1), lipid particle (No1)
   H2O [lipid particle] + phosphatidylethanolamine (1-16:1, 2-18:1) [lipid particle] + 2.2584e-05 holo_prot_P36165 [cytoplasm] → H+ [lipid particle] + oleate [lipid particle] + 1-acylglycerophosphoethanolamine (16:1) [lipid particle]
   Genes: TGL4

515. PE phospholipase A2 (1-18:0, 2-16:1), lipid particle (No1)
   H2O [lipid particle] + phosphatidylethanolamine (1-18:0, 2-16:1) [lipid particle] + 2.2584e-05 holo_prot_P36165 [cytoplasm] → H+ [lipid particle] + palmitoleate [lipid particle] + 1-acylglycerophosphoethanolamine (18:0) [lipid particle]
   Genes: TGL4

516. lysoPE (1-18:0) oleoyl-CoA acyltransferase, lipid particle (No1)
   oleoyl-CoA [lipid particle] + 1-acylglycerophosphoethanolamine (18:0) [lipid particle] + 2.2584e-05 holo_prot_P40308 [cytoplasm] → coenzyme A [lipid particle] + phosphatidylethanolamine (1-18:0, 2-18:1) [lipid particle]
   Genes: TGL3

517. PE phospholipase A2 (1-18:0, 2-18:1), lipid particle (No1)
   H2O [lipid particle] + phosphatidylethanolamine (1-18:0, 2-18:1) [lipid particle] + 2.2584e-05 holo_prot_P36165 [cytoplasm] → H+ [lipid particle] + oleate [lipid particle] + 1-acylglycerophosphoethanolamine (18:0) [lipid particle]
   Genes: TGL4

518. PE phospholipase A2 (1-18:1, 2-16:1), lipid particle (No1)
   H2O [lipid particle] + phosphatidylethanolamine (1-18:1, 2-16:1) [lipid particle] + 2.2584e-05 holo_prot_P36165 [cytoplasm] → H+ [lipid particle] + palmitoleate [lipid particle] + 1-acylglycerophosphoethanolamine (18:1) [lipid particle]
   Genes: TGL4

519. lysoPE (1-18:1) oleoyl-CoA acyltransferase, lipid particle (No1)
   oleoyl-CoA [lipid particle] + 1-acylglycerophosphoethanolamine (18:1) [lipid particle] + 2.2584e-05 holo_prot_P40308 [cytoplasm] → coenzyme A [lipid particle] + phosphatidylethanolamine (1-18:1, 2-18:1) [lipid particle]
   Genes: TGL3

520. PE phospholipase A2 (1-18:1, 2-18:1), lipid particle (No1)
   H2O [lipid particle] + phosphatidylethanolamine (1-18:1, 2-18:1) [lipid particle] + 2.2584e-05 holo_prot_P36165 [cytoplasm] → H+ [lipid particle] + oleate [lipid particle] + 1-acylglycerophosphoethanolamine (18:1) [lipid particle]
   Genes: TGL4

521. glycerol kinase (No1)
   ATP + glycerol + 1.6633e-07 holo_prot_P32190 → ADP + glycerol 3-phosphate + H+  (cytoplasm)
   Genes: GUT1

522. glycerol-3-phosphatase (arm)
   glycerol 3-phosphate + H2O → pmet_r_0489  (cytoplasm)
   Genes: GPP2 or GPP1

523. glycerol-3-phosphatase (No1)
   2.489e-05 holo_prot_P40106 + pmet_r_0489 → glycerol + phosphate  (cytoplasm)
   Genes: GPP2

524. glycerol-3-phosphatase (No2)
   2.489e-05 holo_prot_P41277 + pmet_r_0489 → glycerol + phosphate  (cytoplasm)
   Genes: GPP1

525. diacylglycerol acyltransferase (1-16:0, 2-16:1, 3-16:0), lipid particle (No1)
   palmitoyl-CoA [lipid particle] + diglyceride (1-16:0, 2-16:1) [lipid particle] + 0.00030193 holo_prot_Q08650 [cytoplasm] → coenzyme A [lipid particle] + triglyceride (1-16:0, 2-16:1, 3-16:0) [lipid particle]
   Genes: DGA1

526. TAG lipase (1-16:0, 2-16:1, 3-16:0), lipid particle (arm)
   triglyceride (1-16:0, 2-16:1, 3-16:0) + H2O → pmet_r_3264  (lipid particle)
   Genes: LDH1 or TGL4 or TGL3 or TGL5 or ATG15

527. TAG lipase (1-16:0, 2-16:1, 3-16:0), lipid particle (No1)
   2.2584e-05 holo_prot_P38139 [cytoplasm] + pmet_r_3264 [lipid particle] → H+ [lipid particle] + palmitate [lipid particle] + diglyceride (1-16:0, 2-16:1) [lipid particle]
   Genes: LDH1

528. diacylglycerol acyltransferase (1-16:0, 2-16:1, 3-16:1), lipid particle (No1)
   palmitoleoyl-CoA(4-) [lipid particle] + diglyceride (1-16:0, 2-16:1) [lipid particle] + 0.00030193 holo_prot_Q08650 [cytoplasm] → coenzyme A [lipid particle] + triglyceride (1-16:0, 2-16:1, 3-16:1) [lipid particle]
   Genes: DGA1

529. TAG lipase (1-16:0, 2-16:1, 3-16:1), lipid particle (arm)
   triglyceride (1-16:0, 2-16:1, 3-16:1) + H2O → pmet_r_3265  (lipid particle)
   Genes: LDH1 or TGL4 or TGL3 or TGL5

530. TAG lipase (1-16:0, 2-16:1, 3-16:1), lipid particle (No1)
   2.2584e-05 holo_prot_P38139 [cytoplasm] + pmet_r_3265 [lipid particle] → H+ [lipid particle] + palmitoleate [lipid particle] + diglyceride (1-16:0, 2-16:1) [lipid particle]
   Genes: LDH1

531. diacylglycerol acyltransferase (1-16:0, 2-16:1, 3-18:0), lipid particle (No1)
   stearoyl-CoA [lipid particle] + diglyceride (1-16:0, 2-16:1) [lipid particle] + 0.00030193 holo_prot_Q08650 [cytoplasm] → coenzyme A [lipid particle] + triglyceride (1-16:0, 2-16:1, 3-18:0) [lipid particle]
   Genes: DGA1

532. TAG lipase (1-16:0, 2-16:1, 3-18:0), lipid particle (arm)
   triglyceride (1-16:0, 2-16:1, 3-18:0) + H2O → pmet_r_3266  (lipid particle)
   Genes: LDH1 or TGL4 or TGL3 or TGL5

533. TAG lipase (1-16:0, 2-16:1, 3-18:0), lipid particle (No1)
   2.2584e-05 holo_prot_P38139 [cytoplasm] + pmet_r_3266 [lipid particle] → H+ [lipid particle] + stearate [lipid particle] + diglyceride (1-16:0, 2-16:1) [lipid particle]
   Genes: LDH1

534. diacylglycerol acyltransferase (1-16:0, 2-16:1, 3-18:1), lipid particle (No1)
   oleoyl-CoA [lipid particle] + diglyceride (1-16:0, 2-16:1) [lipid particle] + 0.00030193 holo_prot_Q08650 [cytoplasm] → coenzyme A [lipid particle] + triglyceride (1-16:0, 2-16:1, 3-18:1) [lipid particle]
   Genes: DGA1

535. TAG lipase (1-16:0, 2-16:1, 3-18:1), lipid particle (arm)
   triglyceride (1-16:0, 2-16:1, 3-18:1) + H2O → pmet_r_3267  (lipid particle)
   Genes: LDH1 or TGL4 or TGL3 or TGL5

536. TAG lipase (1-16:0, 2-16:1, 3-18:1), lipid particle (No1)
   2.2584e-05 holo_prot_P38139 [cytoplasm] + pmet_r_3267 [lipid particle] → H+ [lipid particle] + oleate [lipid particle] + diglyceride (1-16:0, 2-16:1) [lipid particle]
   Genes: LDH1

537. DAG lipase (1-16:0, 2-16:1), lipid particle (No1)
   diglyceride (1-16:0, 2-16:1) [lipid particle] + H2O [lipid particle] + 2.2584e-05 holo_prot_P40308 [cytoplasm] → H+ [lipid particle] + palmitoleate [lipid particle] + 1-monoglyceride (16:0) [lipid particle]
   Genes: TGL3

538. MAG lipase (1-16:0), lipid particle (No1)
   H2O [lipid particle] + 1-monoglyceride (16:0) [lipid particle] + 0.00024582 holo_prot_P28321 [cytoplasm] → H+ [lipid particle] + palmitate [lipid particle] + glycerol [lipid particle]
   Genes: YJU3

539. TAG lipase (1-16:0, 2-16:1, 3-18:1), lipid particle (No2)
   2.2584e-05 holo_prot_P36165 [cytoplasm] + pmet_r_3267 [lipid particle] → H+ [lipid particle] + oleate [lipid particle] + diglyceride (1-16:0, 2-16:1) [lipid particle]
   Genes: TGL4

540. TAG lipase (1-16:0, 2-16:1, 3-18:1), lipid particle (No3)
   2.2584e-05 holo_prot_P40308 [cytoplasm] + pmet_r_3267 [lipid particle] → H+ [lipid particle] + oleate [lipid particle] + diglyceride (1-16:0, 2-16:1) [lipid particle]
   Genes: TGL3

541. TAG lipase (1-16:0, 2-16:1, 3-18:1), lipid particle (No4)
   2.2584e-05 holo_prot_Q12043 [cytoplasm] + pmet_r_3267 [lipid particle] → H+ [lipid particle] + oleate [lipid particle] + diglyceride (1-16:0, 2-16:1) [lipid particle]
   Genes: TGL5

542. TAG lipase (1-16:0, 2-16:1, 3-18:0), lipid particle (No2)
   2.2584e-05 holo_prot_P36165 [cytoplasm] + pmet_r_3266 [lipid particle] → H+ [lipid particle] + stearate [lipid particle] + diglyceride (1-16:0, 2-16:1) [lipid particle]
   Genes: TGL4

543. TAG lipase (1-16:0, 2-16:1, 3-18:0), lipid particle (No3)
   2.2584e-05 holo_prot_P40308 [cytoplasm] + pmet_r_3266 [lipid particle] → H+ [lipid particle] + stearate [lipid particle] + diglyceride (1-16:0, 2-16:1) [lipid particle]
   Genes: TGL3

544. TAG lipase (1-16:0, 2-16:1, 3-18:0), lipid particle (No4)
   2.2584e-05 holo_prot_Q12043 [cytoplasm] + pmet_r_3266 [lipid particle] → H+ [lipid particle] + stearate [lipid particle] + diglyceride (1-16:0, 2-16:1) [lipid particle]
   Genes: TGL5

545. TAG lipase (1-16:0, 2-16:1, 3-16:1), lipid particle (No2)
   2.2584e-05 holo_prot_P36165 [cytoplasm] + pmet_r_3265 [lipid particle] → H+ [lipid particle] + palmitoleate [lipid particle] + diglyceride (1-16:0, 2-16:1) [lipid particle]
   Genes: TGL4

546. TAG lipase (1-16:0, 2-16:1, 3-16:1), lipid particle (No3)
   2.2584e-05 holo_prot_P40308 [cytoplasm] + pmet_r_3265 [lipid particle] → H+ [lipid particle] + palmitoleate [lipid particle] + diglyceride (1-16:0, 2-16:1) [lipid particle]
   Genes: TGL3

547. TAG lipase (1-16:0, 2-16:1, 3-16:1), lipid particle (No4)
   2.2584e-05 holo_prot_Q12043 [cytoplasm] + pmet_r_3265 [lipid particle] → H+ [lipid particle] + palmitoleate [lipid particle] + diglyceride (1-16:0, 2-16:1) [lipid particle]
   Genes: TGL5

548. TAG lipase (1-16:0, 2-16:1, 3-16:0), lipid particle (No2)
   2.2584e-05 holo_prot_P36165 [cytoplasm] + pmet_r_3264 [lipid particle] → H+ [lipid particle] + palmitate [lipid particle] + diglyceride (1-16:0, 2-16:1) [lipid particle]
   Genes: TGL4

549. TAG lipase (1-16:0, 2-16:1, 3-16:0), lipid particle (No3)
   2.2584e-05 holo_prot_P40308 [cytoplasm] + pmet_r_3264 [lipid particle] → H+ [lipid particle] + palmitate [lipid particle] + diglyceride (1-16:0, 2-16:1) [lipid particle]
   Genes: TGL3

550. TAG lipase (1-16:0, 2-16:1, 3-16:0), lipid particle (No4)
   2.2584e-05 holo_prot_Q12043 [cytoplasm] + pmet_r_3264 [lipid particle] → H+ [lipid particle] + palmitate [lipid particle] + diglyceride (1-16:0, 2-16:1) [lipid particle]
   Genes: TGL5

551. TAG lipase (1-16:0, 2-16:1, 3-16:0), lipid particle (No5)
   2.2584e-05 holo_prot_P25641 [cytoplasm] + pmet_r_3264 [lipid particle] → H+ [lipid particle] + palmitate [lipid particle] + diglyceride (1-16:0, 2-16:1) [lipid particle]
   Genes: ATG15

552. diacylglycerol acyltransferase (1-16:0, 2-18:1, 3-16:0), lipid particle (No1)
   palmitoyl-CoA [lipid particle] + diglyceride (1-16:0, 2-18:1) [lipid particle] + 0.00030193 holo_prot_Q08650 [cytoplasm] → coenzyme A [lipid particle] + triglyceride (1-16:0, 2-18:1, 3-16:0) [lipid particle]
   Genes: DGA1

553. TAG lipase (1-16:0, 2-18:1, 3-16:0), lipid particle (arm)
   triglyceride (1-16:0, 2-18:1, 3-16:0) + H2O → pmet_r_3280  (lipid particle)
   Genes: LDH1 or TGL4 or TGL3 or TGL5

554. TAG lipase (1-16:0, 2-18:1, 3-16:0), lipid particle (No1)
   2.2584e-05 holo_prot_P38139 [cytoplasm] + pmet_r_3280 [lipid particle] → H+ [lipid particle] + palmitate [lipid particle] + diglyceride (1-16:0, 2-18:1) [lipid particle]
   Genes: LDH1

555. diacylglycerol acyltransferase (1-16:0, 2-18:1, 3-16:1), lipid particle (No1)
   palmitoleoyl-CoA(4-) [lipid particle] + diglyceride (1-16:0, 2-18:1) [lipid particle] + 0.00030193 holo_prot_Q08650 [cytoplasm] → coenzyme A [lipid particle] + triglyceride (1-16:0, 2-18:1, 3-16:1) [lipid particle]
   Genes: DGA1

556. TAG lipase (1-16:0, 2-18:1, 3-16:1), lipid particle (arm)
   triglyceride (1-16:0, 2-18:1, 3-16:1) + H2O → pmet_r_3281  (lipid particle)
   Genes: LDH1 or TGL4 or TGL3 or TGL5

557. TAG lipase (1-16:0, 2-18:1, 3-16:1), lipid particle (No1)
   2.2584e-05 holo_prot_P38139 [cytoplasm] + pmet_r_3281 [lipid particle] → H+ [lipid particle] + palmitoleate [lipid particle] + diglyceride (1-16:0, 2-18:1) [lipid particle]
   Genes: LDH1

558. diacylglycerol acyltransferase (1-16:0, 2-18:1, 3-18:0), lipid particle (No1)
   stearoyl-CoA [lipid particle] + diglyceride (1-16:0, 2-18:1) [lipid particle] + 0.00030193 holo_prot_Q08650 [cytoplasm] → coenzyme A [lipid particle] + triglyceride (1-16:0, 2-18:1, 3-18:0) [lipid particle]
   Genes: DGA1

559. TAG lipase (1-16:0, 2-18:1, 3-18:0), lipid particle (arm)
   triglyceride (1-16:0, 2-18:1, 3-18:0) + H2O → pmet_r_3282  (lipid particle)
   Genes: LDH1 or TGL4 or TGL3 or TGL5

560. TAG lipase (1-16:0, 2-18:1, 3-18:0), lipid particle (No1)
   2.2584e-05 holo_prot_P38139 [cytoplasm] + pmet_r_3282 [lipid particle] → H+ [lipid particle] + stearate [lipid particle] + diglyceride (1-16:0, 2-18:1) [lipid particle]
   Genes: LDH1

561. diacylglycerol acyltransferase (1-16:0, 2-18:1, 3-18:1), lipid particle (No1)
   oleoyl-CoA [lipid particle] + diglyceride (1-16:0, 2-18:1) [lipid particle] + 0.00030193 holo_prot_Q08650 [cytoplasm] → coenzyme A [lipid particle] + triglyceride (1-16:0, 2-18:1, 3-18:1) [lipid particle]
   Genes: DGA1

562. TAG lipase (1-16:0, 2-18:1, 3-18:1), lipid particle (arm)
   triglyceride (1-16:0, 2-18:1, 3-18:1) + H2O → pmet_r_3283  (lipid particle)
   Genes: LDH1 or TGL4 or TGL3 or TGL5

563. TAG lipase (1-16:0, 2-18:1, 3-18:1), lipid particle (No1)
   2.2584e-05 holo_prot_P38139 [cytoplasm] + pmet_r_3283 [lipid particle] → H+ [lipid particle] + oleate [lipid particle] + diglyceride (1-16:0, 2-18:1) [lipid particle]
   Genes: LDH1

564. DAG lipase (1-16:0, 2-18:1), lipid particle (No1)
   diglyceride (1-16:0, 2-18:1) [lipid particle] + H2O [lipid particle] + 2.2584e-05 holo_prot_P40308 [cytoplasm] → H+ [lipid particle] + oleate [lipid particle] + 1-monoglyceride (16:0) [lipid particle]
   Genes: TGL3

565. TAG lipase (1-16:0, 2-18:1, 3-18:1), lipid particle (No2)
   2.2584e-05 holo_prot_P36165 [cytoplasm] + pmet_r_3283 [lipid particle] → H+ [lipid particle] + oleate [lipid particle] + diglyceride (1-16:0, 2-18:1) [lipid particle]
   Genes: TGL4

566. TAG lipase (1-16:0, 2-18:1, 3-18:1), lipid particle (No3)
   2.2584e-05 holo_prot_P40308 [cytoplasm] + pmet_r_3283 [lipid particle] → H+ [lipid particle] + oleate [lipid particle] + diglyceride (1-16:0, 2-18:1) [lipid particle]
   Genes: TGL3

567. TAG lipase (1-16:0, 2-18:1, 3-18:1), lipid particle (No4)
   2.2584e-05 holo_prot_Q12043 [cytoplasm] + pmet_r_3283 [lipid particle] → H+ [lipid particle] + oleate [lipid particle] + diglyceride (1-16:0, 2-18:1) [lipid particle]
   Genes: TGL5

568. TAG lipase (1-16:0, 2-18:1, 3-18:0), lipid particle (No2)
   2.2584e-05 holo_prot_P36165 [cytoplasm] + pmet_r_3282 [lipid particle] → H+ [lipid particle] + stearate [lipid particle] + diglyceride (1-16:0, 2-18:1) [lipid particle]
   Genes: TGL4

569. TAG lipase (1-16:0, 2-18:1, 3-18:0), lipid particle (No3)
   2.2584e-05 holo_prot_P40308 [cytoplasm] + pmet_r_3282 [lipid particle] → H+ [lipid particle] + stearate [lipid particle] + diglyceride (1-16:0, 2-18:1) [lipid particle]
   Genes: TGL3

570. TAG lipase (1-16:0, 2-18:1, 3-18:0), lipid particle (No4)
   2.2584e-05 holo_prot_Q12043 [cytoplasm] + pmet_r_3282 [lipid particle] → H+ [lipid particle] + stearate [lipid particle] + diglyceride (1-16:0, 2-18:1) [lipid particle]
   Genes: TGL5

571. TAG lipase (1-16:0, 2-18:1, 3-16:1), lipid particle (No2)
   2.2584e-05 holo_prot_P36165 [cytoplasm] + pmet_r_3281 [lipid particle] → H+ [lipid particle] + palmitoleate [lipid particle] + diglyceride (1-16:0, 2-18:1) [lipid particle]
   Genes: TGL4

572. TAG lipase (1-16:0, 2-18:1, 3-16:1), lipid particle (No3)
   2.2584e-05 holo_prot_P40308 [cytoplasm] + pmet_r_3281 [lipid particle] → H+ [lipid particle] + palmitoleate [lipid particle] + diglyceride (1-16:0, 2-18:1) [lipid particle]
   Genes: TGL3

573. TAG lipase (1-16:0, 2-18:1, 3-16:1), lipid particle (No4)
   2.2584e-05 holo_prot_Q12043 [cytoplasm] + pmet_r_3281 [lipid particle] → H+ [lipid particle] + palmitoleate [lipid particle] + diglyceride (1-16:0, 2-18:1) [lipid particle]
   Genes: TGL5

574. TAG lipase (1-16:0, 2-18:1, 3-16:0), lipid particle (No2)
   2.2584e-05 holo_prot_P36165 [cytoplasm] + pmet_r_3280 [lipid particle] → H+ [lipid particle] + palmitate [lipid particle] + diglyceride (1-16:0, 2-18:1) [lipid particle]
   Genes: TGL4

575. TAG lipase (1-16:0, 2-18:1, 3-16:0), lipid particle (No3)
   2.2584e-05 holo_prot_P40308 [cytoplasm] + pmet_r_3280 [lipid particle] → H+ [lipid particle] + palmitate [lipid particle] + diglyceride (1-16:0, 2-18:1) [lipid particle]
   Genes: TGL3

576. TAG lipase (1-16:0, 2-18:1, 3-16:0), lipid particle (No4)
   2.2584e-05 holo_prot_Q12043 [cytoplasm] + pmet_r_3280 [lipid particle] → H+ [lipid particle] + palmitate [lipid particle] + diglyceride (1-16:0, 2-18:1) [lipid particle]
   Genes: TGL5

577. diacylglycerol acyltransferase (1-16:1, 2-16:1, 3-16:0), lipid particle (No1)
   palmitoyl-CoA [lipid particle] + diglyceride (1-16:1, 2-16:1) [lipid particle] + 0.00030193 holo_prot_Q08650 [cytoplasm] → coenzyme A [lipid particle] + triglyceride (1-16:1, 2-16:1, 3-16:0) [lipid particle]
   Genes: DGA1

578. TAG lipase (1-16:1, 2-16:1, 3-16:0), lipid particle (arm)
   triglyceride (1-16:1, 2-16:1, 3-16:0) + H2O → pmet_r_3268  (lipid particle)
   Genes: LDH1 or TGL4 or TGL3 or TGL5

579. TAG lipase (1-16:1, 2-16:1, 3-16:0), lipid particle (No1)
   2.2584e-05 holo_prot_P38139 [cytoplasm] + pmet_r_3268 [lipid particle] → H+ [lipid particle] + palmitate [lipid particle] + diglyceride (1-16:1, 2-16:1) [lipid particle]
   Genes: LDH1

580. diacylglycerol acyltransferase (1-16:1, 2-16:1, 3-16:1), lipid particle (No1)
   palmitoleoyl-CoA(4-) [lipid particle] + diglyceride (1-16:1, 2-16:1) [lipid particle] + 0.00030193 holo_prot_Q08650 [cytoplasm] → coenzyme A [lipid particle] + triglyceride (1-16:1, 2-16:1, 3-16:1) [lipid particle]
   Genes: DGA1

581. TAG lipase (1-16:1, 2-16:1, 3-16:1), lipid particle (arm)
   triglyceride (1-16:1, 2-16:1, 3-16:1) + H2O → pmet_r_3269  (lipid particle)
   Genes: LDH1 or TGL4 or TGL3 or TGL5

582. TAG lipase (1-16:1, 2-16:1, 3-16:1), lipid particle (No1)
   2.2584e-05 holo_prot_P38139 [cytoplasm] + pmet_r_3269 [lipid particle] → H+ [lipid particle] + palmitoleate [lipid particle] + diglyceride (1-16:1, 2-16:1) [lipid particle]
   Genes: LDH1

583. diacylglycerol acyltransferase (1-16:1, 2-16:1, 3-18:0), lipid particle (No1)
   stearoyl-CoA [lipid particle] + diglyceride (1-16:1, 2-16:1) [lipid particle] + 0.00030193 holo_prot_Q08650 [cytoplasm] → coenzyme A [lipid particle] + triglyceride (1-16:1, 2-16:1, 3-18:0) [lipid particle]
   Genes: DGA1

584. TAG lipase (1-16:1, 2-16:1, 3-18:0), lipid particle (arm)
   triglyceride (1-16:1, 2-16:1, 3-18:0) + H2O → pmet_r_3270  (lipid particle)
   Genes: LDH1 or TGL4 or TGL3 or TGL5

585. TAG lipase (1-16:1, 2-16:1, 3-18:0), lipid particle (No1)
   2.2584e-05 holo_prot_P38139 [cytoplasm] + pmet_r_3270 [lipid particle] → H+ [lipid particle] + stearate [lipid particle] + diglyceride (1-16:1, 2-16:1) [lipid particle]
   Genes: LDH1

586. diacylglycerol acyltransferase (1-16:1, 2-16:1, 3-18:1), lipid particle (No1)
   oleoyl-CoA [lipid particle] + diglyceride (1-16:1, 2-16:1) [lipid particle] + 0.00030193 holo_prot_Q08650 [cytoplasm] → coenzyme A [lipid particle] + triglyceride (1-16:1, 2-16:1, 3-18:1) [lipid particle]
   Genes: DGA1

587. TAG lipase (1-16:1, 2-16:1, 3-18:1), lipid particle (arm)
   triglyceride (1-16:1, 2-16:1, 3-18:1) + H2O → pmet_r_3271  (lipid particle)
   Genes: LDH1 or TGL4 or TGL3 or TGL5

588. TAG lipase (1-16:1, 2-16:1, 3-18:1), lipid particle (No1)
   2.2584e-05 holo_prot_P38139 [cytoplasm] + pmet_r_3271 [lipid particle] → H+ [lipid particle] + oleate [lipid particle] + diglyceride (1-16:1, 2-16:1) [lipid particle]
   Genes: LDH1

589. DAG lipase (1-16:1, 2-16:1), lipid particle (arm)
   diglyceride (1-16:1, 2-16:1) + H2O → pmet_r_3297  (lipid particle)
   Genes: ATG15 or TGL3

590. DAG lipase (1-16:1, 2-16:1), lipid particle (No1)
   2.2584e-05 holo_prot_P25641 [cytoplasm] + pmet_r_3297 [lipid particle] → H+ [lipid particle] + palmitoleate [lipid particle] + 1-monoglyceride (16:1) [lipid particle]
   Genes: ATG15

591. MAG lipase (1-16:1), lipid particle (No1)
   H2O [lipid particle] + 1-monoglyceride (16:1) [lipid particle] + 0.00024582 holo_prot_P28321 [cytoplasm] → H+ [lipid particle] + palmitoleate [lipid particle] + glycerol [lipid particle]
   Genes: YJU3

592. DAG lipase (1-16:1, 2-16:1), lipid particle (No2)
   2.2584e-05 holo_prot_P40308 [cytoplasm] + pmet_r_3297 [lipid particle] → H+ [lipid particle] + palmitoleate [lipid particle] + 1-monoglyceride (16:1) [lipid particle]
   Genes: TGL3

593. TAG lipase (1-16:1, 2-16:1, 3-18:1), lipid particle (No2)
   2.2584e-05 holo_prot_P36165 [cytoplasm] + pmet_r_3271 [lipid particle] → H+ [lipid particle] + oleate [lipid particle] + diglyceride (1-16:1, 2-16:1) [lipid particle]
   Genes: TGL4

594. TAG lipase (1-16:1, 2-16:1, 3-18:1), lipid particle (No3)
   2.2584e-05 holo_prot_P40308 [cytoplasm] + pmet_r_3271 [lipid particle] → H+ [lipid particle] + oleate [lipid particle] + diglyceride (1-16:1, 2-16:1) [lipid particle]
   Genes: TGL3

595. TAG lipase (1-16:1, 2-16:1, 3-18:1), lipid particle (No4)
   2.2584e-05 holo_prot_Q12043 [cytoplasm] + pmet_r_3271 [lipid particle] → H+ [lipid particle] + oleate [lipid particle] + diglyceride (1-16:1, 2-16:1) [lipid particle]
   Genes: TGL5

596. TAG lipase (1-16:1, 2-16:1, 3-18:0), lipid particle (No2)
   2.2584e-05 holo_prot_P36165 [cytoplasm] + pmet_r_3270 [lipid particle] → H+ [lipid particle] + stearate [lipid particle] + diglyceride (1-16:1, 2-16:1) [lipid particle]
   Genes: TGL4

597. TAG lipase (1-16:1, 2-16:1, 3-18:0), lipid particle (No3)
   2.2584e-05 holo_prot_P40308 [cytoplasm] + pmet_r_3270 [lipid particle] → H+ [lipid particle] + stearate [lipid particle] + diglyceride (1-16:1, 2-16:1) [lipid particle]
   Genes: TGL3

598. TAG lipase (1-16:1, 2-16:1, 3-18:0), lipid particle (No4)
   2.2584e-05 holo_prot_Q12043 [cytoplasm] + pmet_r_3270 [lipid particle] → H+ [lipid particle] + stearate [lipid particle] + diglyceride (1-16:1, 2-16:1) [lipid particle]
   Genes: TGL5

599. TAG lipase (1-16:1, 2-16:1, 3-16:1), lipid particle (No2)
   2.2584e-05 holo_prot_P36165 [cytoplasm] + pmet_r_3269 [lipid particle] → H+ [lipid particle] + palmitoleate [lipid particle] + diglyceride (1-16:1, 2-16:1) [lipid particle]
   Genes: TGL4

600. TAG lipase (1-16:1, 2-16:1, 3-16:1), lipid particle (No3)
   2.2584e-05 holo_prot_P40308 [cytoplasm] + pmet_r_3269 [lipid particle] → H+ [lipid particle] + palmitoleate [lipid particle] + diglyceride (1-16:1, 2-16:1) [lipid particle]
   Genes: TGL3

601. TAG lipase (1-16:1, 2-16:1, 3-16:1), lipid particle (No4)
   2.2584e-05 holo_prot_Q12043 [cytoplasm] + pmet_r_3269 [lipid particle] → H+ [lipid particle] + palmitoleate [lipid particle] + diglyceride (1-16:1, 2-16:1) [lipid particle]
   Genes: TGL5

602. TAG lipase (1-16:1, 2-16:1, 3-16:0), lipid particle (No2)
   2.2584e-05 holo_prot_P36165 [cytoplasm] + pmet_r_3268 [lipid particle] → H+ [lipid particle] + palmitate [lipid particle] + diglyceride (1-16:1, 2-16:1) [lipid particle]
   Genes: TGL4

603. TAG lipase (1-16:1, 2-16:1, 3-16:0), lipid particle (No3)
   2.2584e-05 holo_prot_P40308 [cytoplasm] + pmet_r_3268 [lipid particle] → H+ [lipid particle] + palmitate [lipid particle] + diglyceride (1-16:1, 2-16:1) [lipid particle]
   Genes: TGL3

Subsystem: Glycerolipid metabolism